Molybdopterin biosynthesis in Arcticibacter pallidicorallinus

Class: Cofactor biosynthesis. Proteins placed by automatic annotation (unreviewed entries).

Member: molybdopterin molybdotransferase (EC 2.10.1.1). Genes: B0I27_105275 (A0A2T0U4F9)
  adenylyl-molybdopterin + molybdate = Mo-molybdopterin + AMP + H(+) [RHEA:35047]
Other members. Genes: B0I27_105274 (A0A2T0U4E4)
